Glycogen biosynthesis in Puia dinghuensis

Class: Glycan biosynthesis. Proteins placed by automatic annotation (unreviewed entries).

Member: starch synthase (EC 2.4.1.21). Genes: glgA (GCM10011511_03620, A0A8J2U7C0)
  [(1->4)-alpha-D-glucosyl](n) + ADP-alpha-D-glucose = [(1->4)-alpha-D-glucosyl](n+1) + ADP + H(+) [RHEA:18189]
Other members. Genes: glgB (GCM10011511_03680, A0A8J2U7I5)
